ecModel (Yeast-Species-GEMs, ec_Schizosaccharomyces_pombe_GEM): Reactions with no subsystem (part 9 of 18)
Organism: Schizosaccharomyces pombe
3850 reactions and 969 genes.

- stearoyl-CoA [endoplasmic reticulum membrane] => stearoyl-CoA [cytoplasm]. stearoyl-CoA transport, cytoplasm-ER membrane (reversible), no gene assigned.
- stearoyl-CoA [cytoplasm] => stearoyl-CoA [endoplasmic reticulum membrane]. stearoyl-CoA transport, cytoplasm-ER membrane, no gene assigned.
- stearoyl-CoA [endoplasmic reticulum membrane] + sn-2-acyl-1-lysophosphatidylinositol (18:1) [endoplasmic reticulum membrane] + 0.0047081 prot_O94361 [cytoplasm] => CoA [endoplasmic reticulum membrane] + 1-phosphatidyl-1D-myo-inositol (1-18:0, 2-18:1) [endoplasmic reticulum membrane]. lysoPI acyltransferase (1-18:0, 2-18:1), ER membrane (No1), encoded by CST26 [YHOE_SCHPO].
- 1-phosphatidyl-1D-myo-inositol (1-18:0, 2-18:1) [endoplasmic reticulum membrane] => 1-phosphatidyl-1D-myo-inositol (1-18:0, 2-18:1) [Golgi membrane]. 1-phosphatidyl-1D-myo-inositol (1-18:0, 2-18:1) transport, ER membrane-Golgi membrane, no gene assigned.
- 1-phosphatidyl-1D-myo-inositol (1-18:0, 2-18:1) [Golgi membrane] => 1-phosphatidyl-1D-myo-inositol (1-18:0, 2-18:1) [endoplasmic reticulum membrane]. 1-phosphatidyl-1D-myo-inositol (1-18:0, 2-18:1) transport, ER membrane-Golgi membrane (reversible), no gene assigned.
- 1-phosphatidyl-1D-myo-inositol (1-18:0, 2-18:1) [endoplasmic reticulum membrane] => 1-phosphatidyl-1D-myo-inositol (1-18:0, 2-18:1) [vacuolar membrane]. 1-phosphatidyl-1D-myo-inositol (1-18:0, 2-18:1) transport, ER membrane-vacuolar membrane, no gene assigned.
- 1-phosphatidyl-1D-myo-inositol (1-18:0, 2-18:1) [vacuolar membrane] => 1-phosphatidyl-1D-myo-inositol (1-18:0, 2-18:1) [endoplasmic reticulum membrane]. 1-phosphatidyl-1D-myo-inositol (1-18:0, 2-18:1) transport, ER membrane-vacuolar membrane (reversible), no gene assigned.
- 1-phosphatidyl-1D-myo-inositol (1-18:0, 2-18:1) [endoplasmic reticulum membrane] => 1-phosphatidyl-1D-myo-inositol (1-18:0, 2-18:1) [cell envelope]. 1-phosphatidyl-1D-myo-inositol (1-18:0, 2-18:1) transport, ER membrane-cell envelope, no gene assigned.
- 1-phosphatidyl-1D-myo-inositol (1-18:0, 2-18:1) [cell envelope] => 1-phosphatidyl-1D-myo-inositol (1-18:0, 2-18:1) [endoplasmic reticulum membrane]. 1-phosphatidyl-1D-myo-inositol (1-18:0, 2-18:1) transport, ER membrane-cell envelope (reversible), no gene assigned.
- 1-phosphatidyl-1D-myo-inositol (1-18:0, 2-18:1) [endoplasmic reticulum membrane] => 1-phosphatidyl-1D-myo-inositol (1-18:0, 2-18:1) [nucleus]. 1-phosphatidyl-1D-myo-inositol (1-18:0, 2-18:1) transport, ER membrane-nucleus, no gene assigned.
- 1-phosphatidyl-1D-myo-inositol (1-18:0, 2-18:1) [nucleus] => 1-phosphatidyl-1D-myo-inositol (1-18:0, 2-18:1) [endoplasmic reticulum membrane]. 1-phosphatidyl-1D-myo-inositol (1-18:0, 2-18:1) transport, ER membrane-nucleus (reversible), no gene assigned.
- 1-phosphatidyl-1D-myo-inositol (1-18:0, 2-18:1) [endoplasmic reticulum membrane] => 1-phosphatidyl-1D-myo-inositol (1-18:0, 2-18:1) [cytoplasm]. 1-phosphatidyl-1D-myo-inositol (1-18:0, 2-18:1) transport, cytoplasm-ER membrane (reversible), no gene assigned.
- 1-phosphatidyl-1D-myo-inositol (1-18:0, 2-18:1) => 0.865136 1-phosphatidyl-1D-myo-inositol backbone + 0.284483 C18:0 chain + 0.282467 C18:1 chain in the cytoplasm. 1-phosphatidyl-1D-myo-inositol (1-18:0, 2-18:1) [cytoplasm] SLIME rxn, no gene assigned.
- 1-phosphatidyl-1D-myo-inositol (1-18:0, 2-18:1) [cytoplasm] => 1-phosphatidyl-1D-myo-inositol (1-18:0, 2-18:1) [endoplasmic reticulum membrane]. 1-phosphatidyl-1D-myo-inositol (1-18:0, 2-18:1) transport, cytoplasm-ER membrane, no gene assigned.
- CoA [endoplasmic reticulum membrane] + 1-phosphatidyl-1D-myo-inositol (1-18:0, 2-18:1) [endoplasmic reticulum membrane] + 5.3112e-05 prot_O94361 [cytoplasm] => stearoyl-CoA [endoplasmic reticulum membrane] + sn-2-acyl-1-lysophosphatidylinositol (18:1) [endoplasmic reticulum membrane]. lysoPI acyltransferase (1-18:0, 2-18:1), ER membrane (reversible) (No1), encoded by CST26 [YHOE_SCHPO].
- sn-2-acyl-1-lysophosphatidylinositol (18:1) [endoplasmic reticulum membrane] => 0.592621 sn-2-acyl-1-lysophosphatidylinositol backbone [endoplasmic reticulum membrane] + 0.282467 C18:1 chain [cytoplasm]. sn-2-acyl-1-lysophosphatidylinositol (18:1) [endoplasmic reticulum membrane] SLIME rxn, no gene assigned.
- sn-2-acyl-1-lysophosphatidylinositol backbone [endoplasmic reticulum membrane] => sn-2-acyl-1-lysophosphatidylinositol backbone [cytoplasm]. sn-2-acyl-1-lysophosphatidylinositol transport, no gene assigned.
- stearoyl-CoA [cytoplasm] => stearoyl-CoA [lipid particle]. stearoyl-CoA transport, cytoplasm-lipid particle, no gene assigned.
- stearoyl-CoA [lipid particle] => stearoyl-CoA [cytoplasm]. stearoyl-CoA transport, cytoplasm-lipid particle (reversible), no gene assigned.
- sn-2-acyl-1-lysophosphatidylinositol (16:1) [endoplasmic reticulum membrane] => 0.564567 sn-2-acyl-1-lysophosphatidylinositol backbone [endoplasmic reticulum membrane] + 0.254413 C16:1 chain [cytoplasm]. sn-2-acyl-1-lysophosphatidylinositol (16:1) [endoplasmic reticulum membrane] SLIME rxn, no gene assigned.
- => prot_O94413 in the cytoplasm. prot_O94413_exchange, encoded by PRS4 [KPR2_SCHPO].
- => prot_O94415 in the cytoplasm. prot_O94415_exchange, encoded by LSC2 [SUCB_SCHPO].
- => prot_O94453 in the cytoplasm. prot_O94453_exchange, encoded by COQ4 [COQ4_SCHPO].
- => prot_O94457 in the cytoplasm. prot_O94457_exchange, encoded by ERG3 [ERG31_SCHPO].
- => prot_O94461 in the cytoplasm. prot_O94461_exchange, encoded by YOR283W [YFFL_SCHPO].
- => prot_O94472 in the cytoplasm. prot_O94472_exchange, encoded by PBN1 [PBN1_SCHPO].
- => prot_O94505 in the cytoplasm. prot_O94505_exchange, encoded by MET22 [DPNP_SCHPO].
- => prot_O94509 in the cytoplasm. prot_O94509_exchange, encoded by HER2 [GATA_SCHPO].
- => prot_O94511 in the cytoplasm. prot_O94511_exchange, encoded by TSC13 [YN67_SCHPO].
- => prot_O94521 in the cytoplasm. prot_O94521_exchange, encoded by YPR127W [PLR2_SCHPO].
- => prot_O94523 in the cytoplasm. prot_O94523_exchange, encoded by OLE1 [ACO1_SCHPO].
- => prot_O94530 in the cytoplasm. prot_O94530_exchange, encoded by SUA5 [SUA5_SCHPO].
- => prot_O94544 in the cytoplasm. prot_O94544_exchange, encoded by LAP2 [LKHA4_SCHPO].
- H2O + leukotriene A4 + 1.6938e-05 prot_O94544 => (5S,6S)-di-HETE in the cytoplasm. leukotriene A4 hydrolase (No1), encoded by LAP2 [LKHA4_SCHPO].
- (5S,6S)-di-HETE + 1.6938e-05 prot_O94544 => H2O + leukotriene A4 in the cytoplasm. leukotriene A4 hydrolase (reversible) (No1), encoded by LAP2 [LKHA4_SCHPO].
- H2O + leukotriene A4 + 1.6938e-05 prot_O94544 => Delta(6)-trans,Delta(8)-cis-leukotriene B4 in the cytoplasm. leukotriene A4 hydrolase (No1), encoded by LAP2 [LKHA4_SCHPO].
- Delta(6)-trans,Delta(8)-cis-leukotriene B4 + 1.6938e-05 prot_O94544 => H2O + leukotriene A4 in the cytoplasm. leukotriene A4 hydrolase (reversible) (No1), encoded by LAP2 [LKHA4_SCHPO].
- H2O + leukotriene A4 + 1.6938e-05 prot_O94544 => leukotriene B4 in the cytoplasm. leukotriene A4 hydrolase (No1), encoded by LAP2 [LKHA4_SCHPO].
- leukotriene B4 + 1.6938e-05 prot_O94544 => H2O + leukotriene A4 in the cytoplasm. leukotriene A4 hydrolase (reversible) (No1), encoded by LAP2 [LKHA4_SCHPO].
- H2O [nucleus] + leukotriene A4 [nucleus] + 1.6938e-05 prot_O94544 [cytoplasm] => (5S,6S)-di-HETE [nucleus]. leukotriene A4 hydrolase (No1), encoded by LAP2 [LKHA4_SCHPO].
- (5S,6S)-di-HETE [nucleus] + 1.6938e-05 prot_O94544 [cytoplasm] => H2O [nucleus] + leukotriene A4 [nucleus]. leukotriene A4 hydrolase (reversible) (No1), encoded by LAP2 [LKHA4_SCHPO].
- H2O [nucleus] + leukotriene A4 [nucleus] + 1.6938e-05 prot_O94544 [cytoplasm] => Delta(6)-trans,Delta(8)-cis-leukotriene B4 [nucleus]. leukotriene A4 hydrolase (No1), encoded by LAP2 [LKHA4_SCHPO].
- Delta(6)-trans,Delta(8)-cis-leukotriene B4 [nucleus] + 1.6938e-05 prot_O94544 [cytoplasm] => H2O [nucleus] + leukotriene A4 [nucleus]. leukotriene A4 hydrolase (reversible) (No1), encoded by LAP2 [LKHA4_SCHPO].
- H2O [nucleus] + leukotriene A4 [nucleus] + 1.6938e-05 prot_O94544 [cytoplasm] => leukotriene B4 [nucleus]. leukotriene A4 hydrolase (No1), encoded by LAP2 [LKHA4_SCHPO].
- leukotriene B4 [nucleus] + 1.6938e-05 prot_O94544 [cytoplasm] => H2O [nucleus] + leukotriene A4 [nucleus]. leukotriene A4 hydrolase (reversible) (No1), encoded by LAP2 [LKHA4_SCHPO].
- => prot_O94552 in the cytoplasm. prot_O94552_exchange, encoded by FUM1 [FUMH_SCHPO].
- => prot_O94561 in the cytoplasm. prot_O94561_exchange, encoded by DOT5 [PRX_SCHPO].
- => prot_O94562 in the cytoplasm. prot_O94562_exchange, encoded by YGD3_SCHPO.
- => prot_O94565 in the cytoplasm. prot_O94565_exchange, encoded by KTR5 [OMH4_SCHPO].
- => prot_O94567 in the cytoplasm. prot_O94567_exchange, encoded by DED81 [SYNC_SCHPO].
- => prot_O94582 in the cytoplasm. prot_O94582_exchange, encoded by TRP2 [TRPE_SCHPO].
- => prot_O94584 in the cytoplasm. prot_O94584_exchange, encoded by CHO1 [PSS_SCHPO].
- => prot_O94617 in the cytoplasm. prot_O94617_exchange, encoded by QRI1 [UAP1_SCHPO].
- => prot_O94632 in the cytoplasm. prot_O94632_exchange, encoded by EGT1_SCHPO.
- => prot_O94634 in the cytoplasm. prot_O94634_exchange, encoded by ILV1 [THDH_SCHPO].
- => prot_O94640 in the cytoplasm. prot_O94640_exchange, encoded by SIR2 [SIR2_SCHPO].
- => prot_O94660 in the cytoplasm. prot_O94660_exchange, encoded by NIT2 [NIT2_SCHPO].
- => prot_O94671 in the cytoplasm. prot_O94671_exchange, encoded by HOM6 [DHOM_SCHPO].
- => prot_O94680 in the cytoplasm. prot_O94680_exchange, encoded by LRO1 [PDAT_SCHPO].
- => prot_O94681 in the cytoplasm. prot_O94681_exchange, encoded by KGD2 [ODO2_SCHPO].
- => prot_O94709 in the cytoplasm. prot_O94709_exchange, encoded by PDX1 [ODPX_SCHPO].
- => prot_P00044 in the cytoplasm. prot_P00044_exchange, encoded by CYC1 [YJR048W].
- => prot_P00045 in the cytoplasm. prot_P00045_exchange, encoded by CYC7 [YEL039C].
- => prot_P00046 in the cytoplasm. prot_P00046_exchange, encoded by CYC7 [CYC_SCHPO].
- => prot_P00127 in the cytoplasm. prot_P00127_exchange, encoded by QCR6 [YFR033C].
- => prot_P00128 in the cytoplasm. prot_P00128_exchange, encoded by QCR7 [YDR529C].
- => prot_P00163 in the cytoplasm. prot_P00163_exchange, encoded by COB [Q0105].
- => prot_P00330 in the cytoplasm. prot_P00330_exchange, encoded by ADH1 [YOL086C].
- => prot_P00331 in the cytoplasm. prot_P00331_exchange, encoded by ADH2 [YMR303C].
- => prot_P00332 in the cytoplasm. prot_P00332_exchange, encoded by ADH3 [ADH_SCHPO].
- => prot_P00359 in the cytoplasm. prot_P00359_exchange, encoded by TDH3 [YGR192C].
- => prot_P00360 in the cytoplasm. prot_P00360_exchange, encoded by TDH1 [YJL052W].
- => prot_P00401 in the cytoplasm. prot_P00401_exchange, encoded by COX1 [Q0045].
- => prot_P00410 in the cytoplasm. prot_P00410_exchange, encoded by COX2 [Q0250].
- => prot_P00420 in the cytoplasm. prot_P00420_exchange, encoded by COX3 [Q0275].
- => prot_P00424 in the cytoplasm. prot_P00424_exchange, encoded by COX5A [YNL052W].
- => prot_P00425 in the cytoplasm. prot_P00425_exchange, encoded by COX5B [YIL111W].
- => prot_P00427 in the cytoplasm. prot_P00427_exchange, encoded by COX6 [YHR051W].
- => prot_P00549 in the cytoplasm. prot_P00549_exchange, encoded by CDC19 [YAL038W].
- => prot_P00635 in the cytoplasm. prot_P00635_exchange, encoded by PHO5 [YBR093C].
- => prot_P00830 in the cytoplasm. prot_P00830_exchange, encoded by ATP2 [YJR121W].
- => prot_P00854 in the cytoplasm. prot_P00854_exchange, encoded by ATP6 [Q0085].
- => prot_P00856 in the cytoplasm. prot_P00856_exchange, encoded by ATP8 [Q0080].
- => prot_P00924 in the cytoplasm. prot_P00924_exchange, encoded by ENO1 [YGR254W].
- => prot_P00925 in the cytoplasm. prot_P00925_exchange, encoded by ENO2 [YHR174W].
- => prot_P03965 in the cytoplasm. prot_P03965_exchange, encoded by CPA2 [YJR109C].
- => prot_P04037 in the cytoplasm. prot_P04037_exchange, encoded by COX4 [YGL187C].
- => prot_P04039 in the cytoplasm. prot_P04039_exchange, encoded by COX8 [YLR395C].
- => prot_P04076 in the cytoplasm. prot_P04076_exchange, encoded by ARG4 [YHR018C].
- => prot_P04806 in the cytoplasm. prot_P04806_exchange, encoded by HXK1 [YFR053C].
- => prot_P05626 in the cytoplasm. prot_P05626_exchange, encoded by ATP4 [YPL078C].
- => prot_P06169 in the cytoplasm. prot_P06169_exchange, encoded by PDC1 [YLR044C].
- => prot_P07143 in the cytoplasm. prot_P07143_exchange, encoded by CYT1 [YOR065W].
- => prot_P07245 in the cytoplasm. prot_P07245_exchange, encoded by ADE3 [YGR204W].
- => prot_P07251 in the cytoplasm. prot_P07251_exchange, encoded by ATP1 [YBL099W].
- => prot_P07255 in the cytoplasm. prot_P07255_exchange, encoded by COX9 [YDL067C].
- => prot_P07256 in the cytoplasm. prot_P07256_exchange, encoded by COR1 [YBL045C].
- => prot_P07257 in the cytoplasm. prot_P07257_exchange, encoded by QCR2 [YPR191W].
- => prot_P07262 in the cytoplasm. prot_P07262_exchange, encoded by GDH1 [YOR375C].
- => prot_P07669 in the cytoplasm. prot_P07669_exchange, encoded by TPI1 [TPIS_SCHPO].
- => prot_P08067 in the cytoplasm. prot_P08067_exchange, encoded by RIP1 [YEL024W].
- => prot_P08425 in the cytoplasm. prot_P08425_exchange, encoded by MSF1 [YPR047W].
- => prot_P08525 in the cytoplasm. prot_P08525_exchange, encoded by QCR8 [YJL166W].
- => prot_P08679 in the cytoplasm. prot_P08679_exchange, encoded by CIT2 [YCR005C].
- => prot_P09202 in the cytoplasm. prot_P09202_exchange, encoded by FBP1 [F16P_SCHPO].
- => prot_P09457 in the cytoplasm. prot_P09457_exchange, encoded by ATP5 [YDR298C].
- => prot_P0CH63 in the cytoplasm. prot_P0CH63_exchange, encoded by DDI2 [YFL061W].
- => prot_P0CW40 in the cytoplasm. prot_P0CW40_exchange, encoded by IMA3 [YIL172C].
- => prot_P0CW41 in the cytoplasm. prot_P0CW41_exchange, encoded by IMA4 [YJL221C].
- => prot_P0CX08 in the cytoplasm. prot_P0CX08_exchange, encoded by DSF1 [YEL070W].
- => prot_P0CX10 in the cytoplasm. prot_P0CX10_exchange, encoded by ERR1 [YOR393W].
- => prot_P0CX77 in the cytoplasm. prot_P0CX77_exchange, encoded by ASP3-2 [YLR157C].
- pmet_r_0680 [extracellular] + 8.7078e-05 prot_P0CX77 [cytoplasm] => ammonium [extracellular] + L-aspartate [extracellular]. L-asparaginase (No2), encoded by ASP3-2 [YLR157C].
- => prot_P0CX78 in the cytoplasm. prot_P0CX78_exchange, encoded by ASP3-3 [YLR158C].
- pmet_r_0680 [extracellular] + 8.7078e-05 prot_P0CX78 [cytoplasm] => ammonium [extracellular] + L-aspartate [extracellular]. L-asparaginase (No3), encoded by ASP3-3 [YLR158C].
- => prot_P0CX79 in the cytoplasm. prot_P0CX79_exchange, encoded by ASP3-4 [YLR160C].
- pmet_r_0680 [extracellular] + 8.7078e-05 prot_P0CX79 [cytoplasm] => ammonium [extracellular] + L-aspartate [extracellular]. L-asparaginase (No4), encoded by ASP3-4 [YLR160C].
- => prot_P0CZ17 in the cytoplasm. prot_P0CZ17_exchange, encoded by ASP3-1 [YLR155C].
- pmet_r_0680 [extracellular] + 8.7078e-05 prot_P0CZ17 [cytoplasm] => ammonium [extracellular] + L-aspartate [extracellular]. L-asparaginase (No1), encoded by ASP3-1 [YLR155C].
- => prot_P10174 in the cytoplasm. prot_P10174_exchange, encoded by COX7 [YMR256C].
- => prot_P10659 in the cytoplasm. prot_P10659_exchange, encoded by SAM1 [YLR180W].
- => prot_P11154 in the cytoplasm. prot_P11154_exchange, encoded by PYC1 [YGL062W].
- => prot_P12684 in the cytoplasm. prot_P12684_exchange, encoded by HMG2 [YLR450W].
- => prot_P13298 in the cytoplasm. prot_P13298_exchange, encoded by URA5 [YML106W].
- => prot_P14180 in the cytoplasm. prot_P14180_exchange, encoded by CHS2 [YBR038W].
- => prot_P14605 in the cytoplasm. prot_P14605_exchange, encoded by CYR1 [CYAA_SCHPO].
- => prot_P14965 in the cytoplasm. prot_P14965_exchange, encoded by URA3 [PYRF_SCHPO].
- => prot_P15567 in the cytoplasm. prot_P15567_exchange, encoded by ADE2 [PUR6_SCHPO].
- => prot_P16467 in the cytoplasm. prot_P16467_exchange, encoded by PDC5 [YLR134W].
- => prot_P16550 in the cytoplasm. prot_P16550_exchange, encoded by APA1 [YCL050C].
- => prot_P16862 in the cytoplasm. prot_P16862_exchange, encoded by PFK2 [YMR205C].
- => prot_P17709 in the cytoplasm. prot_P17709_exchange, encoded by GLK1 [YCL040W].
- => prot_P18496 in the cytoplasm. prot_P18496_exchange, encoded by ATP10 [YLR393W].
- => prot_P18869 in the cytoplasm. prot_P18869_exchange, encoded by LEU2 [LEU3_SCHPO].
- => prot_P19117 in the cytoplasm. prot_P19117_exchange, encoded by IPP1 [IPYR_SCHPO].
- => prot_P19414 in the cytoplasm. prot_P19414_exchange, encoded by ACO1 [YLR304C].
- => prot_P19516 in the cytoplasm. prot_P19516_exchange, encoded by COX11 [YPL132W].
- => prot_P20772 in the cytoplasm. prot_P20772_exchange, encoded by ADE5,7 [PUR2_SCHPO].
- => prot_P21306 in the cytoplasm. prot_P21306_exchange, encoded by ATP15 [YPL271W].
- => prot_P21672 in the cytoplasm. prot_P21672_exchange, encoded by RNR3 [YIL066C].
- => prot_P21696 in the cytoplasm. prot_P21696_exchange, encoded by GPD2 [GPD1_SCHPO].
- => prot_P21911 in the cytoplasm. prot_P21911_exchange, encoded by SDH2 [SDHB_SCHPO].
- => prot_P22135 in the cytoplasm. prot_P22135_exchange, encoded by ATP12 [YJL180C].
- => prot_P22140 in the cytoplasm. prot_P22140_exchange, encoded by EPT1 [YHR123W].
- => prot_P22189 in the cytoplasm. prot_P22189_exchange, encoded by ENA1 [ATC3_SCHPO].
- => prot_P22217 in the cytoplasm. prot_P22217_exchange, encoded by TRX1 [YLR043C].
- => prot_P22289 in the cytoplasm. prot_P22289_exchange, encoded by QCR9 [YGR183C].
- => prot_P23254 in the cytoplasm. prot_P23254_exchange, encoded by TKL1 [YPR074C].
- => prot_P23501 in the cytoplasm. prot_P23501_exchange, encoded by YSR3 [YKR053C].
- => prot_P24031 in the cytoplasm. prot_P24031_exchange, encoded by PHO3 [YBR092C].
- => prot_P25373 in the cytoplasm. prot_P25373_exchange, encoded by GRX1 [YCL035C].
- => prot_P25377 in the cytoplasm. prot_P25377_exchange, encoded by ADH7 [YCR105W].
- => prot_P25628 in the cytoplasm. prot_P25628_exchange, encoded by ARE1 [YCR048W].
- => prot_P26263 in the cytoplasm. prot_P26263_exchange, encoded by PDC6 [YGR087C].
- => prot_P27472 in the cytoplasm. prot_P27472_exchange, encoded by GSY2 [YLR258W].
- => prot_P28758 in the cytoplasm. prot_P28758_exchange, encoded by SOD1 [SODC_SCHPO].
- 2 H+ + 2 superoxide + 2.7778e-09 prot_P28758 => hydrogen peroxide + oxygen in the cytoplasm. superoxide:superoxide oxidoreductase (No1), encoded by SOD1 [SODC_SCHPO].
- hydrogen peroxide + oxygen + 2.7778e-09 prot_P28758 => 2 H+ + 2 superoxide in the cytoplasm. superoxide:superoxide oxidoreductase (reversible) (No1), encoded by SOD1 [SODC_SCHPO].
- => prot_P29509 in the cytoplasm. prot_P29509_exchange, encoded by TRR1 [YDR353W].
- => prot_P30597 in the cytoplasm. prot_P30597_exchange, encoded by CHS1 [CHS1_SCHPO].
- => prot_P30902 in the cytoplasm. prot_P30902_exchange, encoded by ATP7 [YKL016C].
- => prot_P30952 in the cytoplasm. prot_P30952_exchange, encoded by MLS1 [YNL117W].
- => prot_P31317 in the cytoplasm. prot_P31317_exchange, encoded by ARG3 [OTC_SCHPO].
- => prot_P31318 in the cytoplasm. prot_P31318_exchange, encoded by ARG5,6 [ARG56_SCHPO].
- => prot_P31382 in the cytoplasm. prot_P31382_exchange, encoded by PMT2 [YAL023C].
- => prot_P31406 in the cytoplasm. prot_P31406_exchange, encoded by VMA1 [VATA_SCHPO].
- => prot_P31411 in the cytoplasm. prot_P31411_exchange, encoded by VMA2 [VATB_SCHPO].
- => prot_P32356 in the cytoplasm. prot_P32356_exchange, encoded by NTH1 [YDR001C].
- => prot_P32453 in the cytoplasm. prot_P32453_exchange, encoded by ATP11 [YNL315C].
- => prot_P32563 in the cytoplasm. prot_P32563_exchange, encoded by VPH1 [YOR270C].
- => prot_P32603 in the cytoplasm. prot_P32603_exchange, encoded by SPR1 [YOR190W].
- => prot_P32614 in the cytoplasm. prot_P32614_exchange, encoded by FRD1 [YEL047C].
- => prot_P32622 in the cytoplasm. prot_P32622_exchange, encoded by YEF1 [YEL041W].
- => prot_P32642 in the cytoplasm. prot_P32642_exchange, encoded by GRX4 [YER174C].
- => prot_P32643 in the cytoplasm. prot_P32643_exchange, encoded by TMT1 [YER175C].
- => prot_P32747 in the cytoplasm. prot_P32747_exchange, encoded by PYRD_SCHPO.
- (S)-dihydroorotate [cytoplasm] + ubiquinone-6 [mitochondrion] + 3.23e-06 prot_P32747 [cytoplasm] => orotate [cytoplasm] + ubiquinol-6 [mitochondrion]. "dihydroorotate dehydrogenase, type 2" (No1), encoded by PYRD_SCHPO.
- => prot_P32799 in the cytoplasm. prot_P32799_exchange, encoded by COX13 [YGL191W].
- => prot_P32874 in the cytoplasm. prot_P32874_exchange, encoded by HFA1 [YMR207C].
- => prot_P33075 in the cytoplasm. prot_P33075_exchange, encoded by ADK1 [KAD2_SCHPO].
- => prot_P33550 in the cytoplasm. prot_P33550_exchange, encoded by KTR2 [YKR061W].
- => prot_P35669 in the cytoplasm. prot_P35669_exchange, encoded by GSH2 [GSHB_SCHPO].
- => prot_P35842 in the cytoplasm. prot_P35842_exchange, encoded by PHO11 [YAR071W].
- => prot_P36033 in the cytoplasm. prot_P36033_exchange, encoded by FRE2 [YKL220C].
- => prot_P36143 in the cytoplasm. prot_P36143_exchange, encoded by GLG1 [YKR058W].
- => prot_P36148 in the cytoplasm. prot_P36148_exchange, encoded by GPT2 [YKR067W].
- => prot_P36156 in the cytoplasm. prot_P36156_exchange, encoded by ECM4 [YKR076W].
- => prot_P36209 in the cytoplasm. prot_P36209_exchange, encoded by ERG4 [STS1_SCHPO].
- => prot_P36580 in the cytoplasm. prot_P36580_exchange, encoded by FBA1 [ALF_SCHPO].
- => prot_P36587 in the cytoplasm. prot_P36587_exchange, encoded by NCP1 [NCPR_SCHPO].
- => prot_P36590 in the cytoplasm. prot_P36590_exchange, encoded by CDC8 [KTHY_SCHPO].
- => prot_P36591 in the cytoplasm. prot_P36591_exchange, encoded by DFR1 [DYR_SCHPO].
- => prot_P36596 in the cytoplasm. prot_P36596_exchange, encoded by ERG9 [FDFT_SCHPO].
- => prot_P36599 in the cytoplasm. prot_P36599_exchange, encoded by PDE1 [PDE1_SCHPO].
- => prot_P36602 in the cytoplasm. prot_P36602_exchange, encoded by RNR1 [RIR1_SCHPO].
- => prot_P36603 in the cytoplasm. prot_P36603_exchange, encoded by RNR2 [RIR2_SCHPO].
- => prot_P36605 in the cytoplasm. prot_P36605_exchange, encoded by HIS5 [HIS8_SCHPO].
- => prot_P36620 in the cytoplasm. prot_P36620_exchange, encoded by ILV2 [ILVB_SCHPO].
- => prot_P36623 in the cytoplasm. prot_P36623_exchange, encoded by GPM1 [PMGY_SCHPO].
- => prot_P36624 in the cytoplasm. prot_P36624_exchange, encoded by SOR1 [DHSO_SCHPO].
- => prot_P37012 in the cytoplasm. prot_P37012_exchange, encoded by PGM2 [YMR105C].
- => prot_P37291 in the cytoplasm. prot_P37291_exchange, encoded by SHM2 [YLR058C].
- => prot_P37299 in the cytoplasm. prot_P37299_exchange, encoded by QCR10 [YHR001W-A].
- => prot_P38077 in the cytoplasm. prot_P38077_exchange, encoded by ATP3 [YBR039W].
- => prot_P38113 in the cytoplasm. prot_P38113_exchange, encoded by ADH5 [YBR145W].
- => prot_P38143 in the cytoplasm. prot_P38143_exchange, encoded by GPX2 [YBR244W].
- => prot_P38158 in the cytoplasm. prot_P38158_exchange, encoded by MAL32 [YBR299W].
- => prot_P38298 in the cytoplasm. prot_P38298_exchange, encoded by YPC1 [YBR183W].
- => prot_P38426 in the cytoplasm. prot_P38426_exchange, encoded by TPS3 [YMR261C].
- => prot_P38620 in the cytoplasm. prot_P38620_exchange, encoded by PRS2 [YER099C].
- => prot_P38627 in the cytoplasm. prot_P38627_exchange, encoded by URA8 [YJR103W].
- => prot_P38631 in the cytoplasm. prot_P38631_exchange, encoded by FKS1 [YLR342W].
- => prot_P38693 in the cytoplasm. prot_P38693_exchange, encoded by PHO12 [YHR215W].
- => prot_P38697 in the cytoplasm. prot_P38697_exchange, encoded by IMD2 [YHR216W].
- => prot_P38710 in the cytoplasm. prot_P38710_exchange, encoded by INM1 [YHR046C].
- => prot_P38720 in the cytoplasm. prot_P38720_exchange, encoded by GND1 [YHR183W].
- => prot_P38773 in the cytoplasm. prot_P38773_exchange, encoded by DOG2 [YHR043C].
- pmet_r_4191 + 2.5253e-05 prot_P38773 => phosphate + 2-deoxy-D-glucose in the cytoplasm. 2-Deoxy-D-glucose 6-phosphate phosphohydrolase (No1), encoded by DOG2 [YHR043C].
- phosphate + 2-deoxy-D-glucose => pmet_r_4191_REV in the cytoplasm. 2-Deoxy-D-glucose 6-phosphate phosphohydrolase (reversible) (arm), encoded by DOG2 [YHR043C] or DOG1 [YHR044C].
- 2.5253e-05 prot_P38773 + pmet_r_4191_REV => H2O + 2-deoxy-D-glucose 6-phosphate in the cytoplasm. 2-Deoxy-D-glucose 6-phosphate phosphohydrolase (reversible) (No1), encoded by DOG2 [YHR043C].
- H2O + 2-deoxy-D-glucose 6-phosphate => pmet_r_4191 in the cytoplasm. 2-Deoxy-D-glucose 6-phosphate phosphohydrolase (arm), encoded by DOG2 [YHR043C] or DOG1 [YHR044C].
- pmet_r_4191 + 2.5253e-05 prot_P38774 => phosphate + 2-deoxy-D-glucose in the cytoplasm. 2-Deoxy-D-glucose 6-phosphate phosphohydrolase (No2), encoded by DOG1 [YHR044C].
- 2.5253e-05 prot_P38774 + pmet_r_4191_REV => H2O + 2-deoxy-D-glucose 6-phosphate in the cytoplasm. 2-Deoxy-D-glucose 6-phosphate phosphohydrolase (reversible) (No2), encoded by DOG1 [YHR044C].
- => prot_P38774 in the cytoplasm. prot_P38774_exchange, encoded by DOG1 [YHR044C].
- => prot_P38824 in the cytoplasm. prot_P38824_exchange, encoded by COX23 [YHR116W].
- => prot_P39002 in the cytoplasm. prot_P39002_exchange, encoded by FAA3 [YIL009W].
- => prot_P39105 in the cytoplasm. prot_P39105_exchange, encoded by PLB1 [YMR008C].
- => prot_P39524 in the cytoplasm. prot_P39524_exchange, encoded by DRS2 [YAL026C].
- phosphatidylethanolamine (1-16:0, 2-16:1) [Golgi membrane] + 2.1786e-06 prot_P39524 [cytoplasm] => phosphatidylethanolamine (1-16:0, 2-16:1) [endoplasmic reticulum membrane]. phosphatidylethanolamine (1-16:0, 2-16:1) transport, Golgi membrane-ER membrane (No1), encoded by DRS2 [YAL026C].
- phosphatidylethanolamine (1-16:0, 2-16:1) [endoplasmic reticulum membrane] => 0.689954 phosphatidylethanolamine backbone [endoplasmic reticulum membrane] + 0.256429 C16:0 chain [cytoplasm] + 0.254413 C16:1 chain [cytoplasm]. phosphatidylethanolamine (1-16:0, 2-16:1) [endoplasmic reticulum membrane] SLIME rxn, no gene assigned.
- phosphatidylethanolamine backbone [endoplasmic reticulum membrane] => phosphatidylethanolamine backbone [cytoplasm]. phosphatidylethanolamine transport, ER membrane-cytoplasm, no gene assigned.
- phosphatidylethanolamine backbone [cytoplasm] => phosphatidylethanolamine backbone [endoplasmic reticulum membrane]. phosphatidylethanolamine transport, ER membrane-cytoplasm (reversible), no gene assigned.
- phosphatidylethanolamine (1-16:0, 2-16:1) [endoplasmic reticulum membrane] => phosphatidylethanolamine (1-16:0, 2-16:1) [lipid particle]. phosphatidylethanolamine (1-16:0, 2-16:1) transport, ER membrane-lipid particle, no gene assigned.
- phosphatidylethanolamine (1-16:0, 2-16:1) [lipid particle] => phosphatidylethanolamine (1-16:0, 2-16:1) [endoplasmic reticulum membrane]. phosphatidylethanolamine (1-16:0, 2-16:1) transport, ER membrane-lipid particle (reversible), no gene assigned.
- phosphatidylethanolamine (1-16:0, 2-16:1) [endoplasmic reticulum membrane] => phosphatidylethanolamine (1-16:0, 2-16:1) [mitochondrial membrane]. phosphatidylethanolamine (1-16:0, 2-16:1) transport, mitochondrial membrane-ER membrane (reversible), no gene assigned.
- phosphatidylethanolamine (1-16:0, 2-16:1) [mitochondrial membrane] => phosphatidylethanolamine (1-16:0, 2-16:1) [endoplasmic reticulum membrane]. phosphatidylethanolamine (1-16:0, 2-16:1) transport, mitochondrial membrane-ER membrane, no gene assigned.
- phosphatidylethanolamine (1-16:0, 2-16:1) [endoplasmic reticulum membrane] => phosphatidylethanolamine (1-16:0, 2-16:1) [vacuolar membrane]. phosphatidylethanolamine (1-16:0, 2-16:1) transport, vacuolar membrane-ER membrane (reversible), no gene assigned.
- phosphatidylethanolamine (1-16:0, 2-16:1) [vacuolar membrane] => phosphatidylethanolamine (1-16:0, 2-16:1) [endoplasmic reticulum membrane]. phosphatidylethanolamine (1-16:0, 2-16:1) transport, vacuolar membrane-ER membrane, no gene assigned.
- phosphatidylethanolamine (1-16:0, 2-16:1) [endoplasmic reticulum membrane] + 2.1786e-06 prot_P39524 [cytoplasm] => phosphatidylethanolamine (1-16:0, 2-16:1) [cell envelope]. phosphatidylethanolamine (1-16:0, 2-16:1) transport, ER membrane-cell envelope (No1), encoded by DRS2 [YAL026C].
- phosphatidylethanolamine (1-16:0, 2-16:1) [cell envelope] + 2.1786e-06 prot_P39524 [cytoplasm] => phosphatidylethanolamine (1-16:0, 2-16:1) [endoplasmic reticulum membrane]. phosphatidylethanolamine (1-16:0, 2-16:1) transport, ER membrane-cell envelope (reversible) (No1), encoded by DRS2 [YAL026C].
- phosphatidylethanolamine (1-16:0, 2-16:1) [endoplasmic reticulum membrane] + 2.1786e-06 prot_P39524 [cytoplasm] => phosphatidylethanolamine (1-16:0, 2-16:1) [Golgi membrane]. phosphatidylethanolamine (1-16:0, 2-16:1) transport, Golgi membrane-ER membrane (reversible) (No1), encoded by DRS2 [YAL026C].
- phosphatidylethanolamine (1-16:1, 2-16:1) [Golgi membrane] + 2.1786e-06 prot_P39524 [cytoplasm] => phosphatidylethanolamine (1-16:1, 2-16:1) [endoplasmic reticulum membrane]. phosphatidylethanolamine (1-16:1, 2-16:1) transport, Golgi membrane-ER membrane (No1), encoded by DRS2 [YAL026C].
- phosphatidylethanolamine (1-16:1, 2-16:1) [endoplasmic reticulum membrane] => 0.687939 phosphatidylethanolamine backbone [endoplasmic reticulum membrane] + 0.508826 C16:1 chain [cytoplasm]. phosphatidylethanolamine (1-16:1, 2-16:1) [endoplasmic reticulum membrane] SLIME rxn, no gene assigned.
- phosphatidylethanolamine (1-16:1, 2-16:1) [endoplasmic reticulum membrane] => phosphatidylethanolamine (1-16:1, 2-16:1) [lipid particle]. phosphatidylethanolamine (1-16:1, 2-16:1) transport, ER membrane-lipid particle, no gene assigned.
- phosphatidylethanolamine (1-16:1, 2-16:1) [lipid particle] => phosphatidylethanolamine (1-16:1, 2-16:1) [endoplasmic reticulum membrane]. phosphatidylethanolamine (1-16:1, 2-16:1) transport, ER membrane-lipid particle (reversible), no gene assigned.
- phosphatidylethanolamine (1-16:1, 2-16:1) [endoplasmic reticulum membrane] => phosphatidylethanolamine (1-16:1, 2-16:1) [mitochondrial membrane]. phosphatidylethanolamine (1-16:1, 2-16:1) transport, mitochondrial membrane-ER membrane (reversible), no gene assigned.
- phosphatidylethanolamine (1-16:1, 2-16:1) [mitochondrial membrane] => phosphatidylethanolamine (1-16:1, 2-16:1) [endoplasmic reticulum membrane]. phosphatidylethanolamine (1-16:1, 2-16:1) transport, mitochondrial membrane-ER membrane, no gene assigned.
- phosphatidylethanolamine (1-16:1, 2-16:1) [endoplasmic reticulum membrane] => phosphatidylethanolamine (1-16:1, 2-16:1) [vacuolar membrane]. phosphatidylethanolamine (1-16:1, 2-16:1) transport, vacuolar membrane-ER membrane (reversible), no gene assigned.
- phosphatidylethanolamine (1-16:1, 2-16:1) [vacuolar membrane] => phosphatidylethanolamine (1-16:1, 2-16:1) [endoplasmic reticulum membrane]. phosphatidylethanolamine (1-16:1, 2-16:1) transport, vacuolar membrane-ER membrane, no gene assigned.
- phosphatidylethanolamine (1-16:1, 2-16:1) [endoplasmic reticulum membrane] + 2.1786e-06 prot_P39524 [cytoplasm] => phosphatidylethanolamine (1-16:1, 2-16:1) [cell envelope]. phosphatidylethanolamine (1-16:1, 2-16:1) transport, ER membrane-cell envelope (No1), encoded by DRS2 [YAL026C].
- phosphatidylethanolamine (1-16:1, 2-16:1) [cell envelope] + 2.1786e-06 prot_P39524 [cytoplasm] => phosphatidylethanolamine (1-16:1, 2-16:1) [endoplasmic reticulum membrane]. phosphatidylethanolamine (1-16:1, 2-16:1) transport, ER membrane-cell envelope (reversible) (No1), encoded by DRS2 [YAL026C].
- phosphatidylethanolamine (1-16:1, 2-16:1) [endoplasmic reticulum membrane] + 2.1786e-06 prot_P39524 [cytoplasm] => phosphatidylethanolamine (1-16:1, 2-16:1) [Golgi membrane]. phosphatidylethanolamine (1-16:1, 2-16:1) transport, Golgi membrane-ER membrane (reversible) (No1), encoded by DRS2 [YAL026C].
- phosphatidylethanolamine (1-18:0, 2-16:1) [Golgi membrane] + 2.1786e-06 prot_P39524 [cytoplasm] => phosphatidylethanolamine (1-18:0, 2-16:1) [endoplasmic reticulum membrane]. phosphatidylethanolamine (1-18:0, 2-16:1) transport, Golgi membrane-ER membrane (No1), encoded by DRS2 [YAL026C].
- phosphatidylethanolamine (1-18:0, 2-16:1) [endoplasmic reticulum membrane] => 0.718008 phosphatidylethanolamine backbone [endoplasmic reticulum membrane] + 0.254413 C16:1 chain [cytoplasm] + 0.284483 C18:0 chain [cytoplasm]. phosphatidylethanolamine (1-18:0, 2-16:1) [endoplasmic reticulum membrane] SLIME rxn, no gene assigned.
- phosphatidylethanolamine (1-18:0, 2-16:1) [endoplasmic reticulum membrane] => phosphatidylethanolamine (1-18:0, 2-16:1) [lipid particle]. phosphatidylethanolamine (1-18:0, 2-16:1) transport, ER membrane-lipid particle, no gene assigned.
- phosphatidylethanolamine (1-18:0, 2-16:1) [lipid particle] => phosphatidylethanolamine (1-18:0, 2-16:1) [endoplasmic reticulum membrane]. phosphatidylethanolamine (1-18:0, 2-16:1) transport, ER membrane-lipid particle (reversible), no gene assigned.
- phosphatidylethanolamine (1-18:0, 2-16:1) [endoplasmic reticulum membrane] => phosphatidylethanolamine (1-18:0, 2-16:1) [mitochondrial membrane]. phosphatidylethanolamine (1-18:0, 2-16:1) transport, mitochondrial membrane-ER membrane (reversible), no gene assigned.
- phosphatidylethanolamine (1-18:0, 2-16:1) [mitochondrial membrane] => phosphatidylethanolamine (1-18:0, 2-16:1) [endoplasmic reticulum membrane]. phosphatidylethanolamine (1-18:0, 2-16:1) transport, mitochondrial membrane-ER membrane, no gene assigned.
- phosphatidylethanolamine (1-18:0, 2-16:1) [endoplasmic reticulum membrane] => phosphatidylethanolamine (1-18:0, 2-16:1) [vacuolar membrane]. phosphatidylethanolamine (1-18:0, 2-16:1) transport, vacuolar membrane-ER membrane (reversible), no gene assigned.
- phosphatidylethanolamine (1-18:0, 2-16:1) [vacuolar membrane] => phosphatidylethanolamine (1-18:0, 2-16:1) [endoplasmic reticulum membrane]. phosphatidylethanolamine (1-18:0, 2-16:1) transport, vacuolar membrane-ER membrane, no gene assigned.
- phosphatidylethanolamine (1-18:0, 2-16:1) [endoplasmic reticulum membrane] + 2.1786e-06 prot_P39524 [cytoplasm] => phosphatidylethanolamine (1-18:0, 2-16:1) [cell envelope]. phosphatidylethanolamine (1-18:0, 2-16:1) transport, ER membrane-cell envelope (No1), encoded by DRS2 [YAL026C].
- phosphatidylethanolamine (1-18:0, 2-16:1) [cell envelope] + 2.1786e-06 prot_P39524 [cytoplasm] => phosphatidylethanolamine (1-18:0, 2-16:1) [endoplasmic reticulum membrane]. phosphatidylethanolamine (1-18:0, 2-16:1) transport, ER membrane-cell envelope (reversible) (No1), encoded by DRS2 [YAL026C].
- phosphatidylethanolamine (1-18:0, 2-16:1) [endoplasmic reticulum membrane] + 2.1786e-06 prot_P39524 [cytoplasm] => phosphatidylethanolamine (1-18:0, 2-16:1) [Golgi membrane]. phosphatidylethanolamine (1-18:0, 2-16:1) transport, Golgi membrane-ER membrane (reversible) (No1), encoded by DRS2 [YAL026C].
- phosphatidylethanolamine (1-18:1, 2-16:1) [Golgi membrane] + 2.1786e-06 prot_P39524 [cytoplasm] => phosphatidylethanolamine (1-18:1, 2-16:1) [endoplasmic reticulum membrane]. phosphatidylethanolamine (1-18:1, 2-16:1) transport, Golgi membrane-ER membrane (No1), encoded by DRS2 [YAL026C].
- phosphatidylethanolamine (1-18:1, 2-16:1) [endoplasmic reticulum membrane] => 0.715992 phosphatidylethanolamine backbone [endoplasmic reticulum membrane] + 0.254413 C16:1 chain [cytoplasm] + 0.282467 C18:1 chain [cytoplasm]. phosphatidylethanolamine (1-18:1, 2-16:1) [endoplasmic reticulum membrane] SLIME rxn, no gene assigned.
- phosphatidylethanolamine (1-18:1, 2-16:1) [endoplasmic reticulum membrane] => phosphatidylethanolamine (1-18:1, 2-16:1) [lipid particle]. phosphatidylethanolamine (1-18:1, 2-16:1) transport, ER membrane-lipid particle, no gene assigned.
- phosphatidylethanolamine (1-18:1, 2-16:1) [lipid particle] => phosphatidylethanolamine (1-18:1, 2-16:1) [endoplasmic reticulum membrane]. phosphatidylethanolamine (1-18:1, 2-16:1) transport, ER membrane-lipid particle (reversible), no gene assigned.
- phosphatidylethanolamine (1-18:1, 2-16:1) [endoplasmic reticulum membrane] => phosphatidylethanolamine (1-18:1, 2-16:1) [mitochondrial membrane]. phosphatidylethanolamine (1-18:1, 2-16:1) transport, mitochondrial membrane-ER membrane (reversible), no gene assigned.
- phosphatidylethanolamine (1-18:1, 2-16:1) [mitochondrial membrane] => phosphatidylethanolamine (1-18:1, 2-16:1) [endoplasmic reticulum membrane]. phosphatidylethanolamine (1-18:1, 2-16:1) transport, mitochondrial membrane-ER membrane, no gene assigned.
- phosphatidylethanolamine (1-18:1, 2-16:1) [endoplasmic reticulum membrane] => phosphatidylethanolamine (1-18:1, 2-16:1) [vacuolar membrane]. phosphatidylethanolamine (1-18:1, 2-16:1) transport, vacuolar membrane-ER membrane (reversible), no gene assigned.
- phosphatidylethanolamine (1-18:1, 2-16:1) [vacuolar membrane] => phosphatidylethanolamine (1-18:1, 2-16:1) [endoplasmic reticulum membrane]. phosphatidylethanolamine (1-18:1, 2-16:1) transport, vacuolar membrane-ER membrane, no gene assigned.
- phosphatidylethanolamine (1-18:1, 2-16:1) [endoplasmic reticulum membrane] + 2.1786e-06 prot_P39524 [cytoplasm] => phosphatidylethanolamine (1-18:1, 2-16:1) [cell envelope]. phosphatidylethanolamine (1-18:1, 2-16:1) transport, ER membrane-cell envelope (No1), encoded by DRS2 [YAL026C].
- phosphatidylethanolamine (1-18:1, 2-16:1) [cell envelope] + 2.1786e-06 prot_P39524 [cytoplasm] => phosphatidylethanolamine (1-18:1, 2-16:1) [endoplasmic reticulum membrane]. phosphatidylethanolamine (1-18:1, 2-16:1) transport, ER membrane-cell envelope (reversible) (No1), encoded by DRS2 [YAL026C].
- phosphatidylethanolamine (1-18:1, 2-16:1) [endoplasmic reticulum membrane] + 2.1786e-06 prot_P39524 [cytoplasm] => phosphatidylethanolamine (1-18:1, 2-16:1) [Golgi membrane]. phosphatidylethanolamine (1-18:1, 2-16:1) transport, Golgi membrane-ER membrane (reversible) (No1), encoded by DRS2 [YAL026C].
- phosphatidylethanolamine (1-16:0, 2-18:1) [Golgi membrane] + 2.1786e-06 prot_P39524 [cytoplasm] => phosphatidylethanolamine (1-16:0, 2-18:1) [endoplasmic reticulum membrane]. phosphatidylethanolamine (1-16:0, 2-18:1) transport, Golgi membrane-ER membrane (No1), encoded by DRS2 [YAL026C].